# Starch and sucrose metabolism - Zygotorulaspora mrakii
KEGG pathway zmk00500
Organism: Zygotorulaspora mrakii (Eukaryotes > Fungi > Ascomycetes > Saccharomycetes)
Genes are placed on KEGG's reference pathway by orthology. The organism may not use every step.
Only part of this genome's gene assignments is listed here.
Class: Metabolism > Carbohydrate metabolism

[Glycogen biosynthesis, glucose-1P => glycogen/starch (module M00854, complete in this genome)]
(1) D-Glucose 1-phosphate => UDP-glucose. UTP + D-Glucose 1-phosphate <=> Diphosphate + UDP-glucose (R00289, EC 2.7.7.9). Catalysed by UTP--glucose-1-phosphate uridylyltransferase: HG535_0A08280.
(2) UDP-glucose => Amylose. UDP-glucose + Amylose <=> UDP + Amylose (R00292, EC 2.4.1.11). Catalysed by glycogen synthase: HG535_0A08240; glycogenin: HG535_0C00820.
(3) From the substrate of step 1: D-Glucose 1-phosphate => ADP-glucose. Reaction R00948.
(4) ADP-glucose => Amylose. Reaction R02421.
(5) Amylose <=> Starch (R02110, EC 2.4.1.18). Catalysed by 1,4-alpha-glucan branching enzyme: HG535_0B03970.

[Glycogen degradation, glycogen => glucose-6P (module M00855, complete in this genome)]
(1) Starch => D-Glucose 1-phosphate. Starch + Orthophosphate <=> Amylose + D-Glucose 1-phosphate (R02111, EC 2.4.1.1). Catalysed by glycogen phosphorylase: HG535_0B02390; glycogen debranching enzyme: HG535_0C06200.
(2) D-Glucose 1-phosphate <=> D-Glucose 6-phosphate (R08639, EC 5.4.2.2). Catalysed by phosphoglucomutase: HG535_0A07760, HG535_0D03070, HG535_0F02860.

[Further reactions]
* D-Glucose => D-Glucose 6-phosphate. ATP + D-Glucose <=> ADP + D-Glucose 6-phosphate (R00299, EC 2.7.1.1). Catalysed by hexokinase: HG535_0A00500, HG535_0E01730, HG535_0G05140.
* alpha,alpha-Trehalose => D-Glucose. alpha,alpha-Trehalose + H2O <=> 2 D-Glucose (R00010, EC 3.2.1.28). Catalysed by alpha,alpha-trehalase: HG535_0C02310, HG535_0E04170.
* D-Glucose 6-phosphate <=> D-Fructose 6-phosphate (R00771, EC 5.3.1.9). Catalysed by glucose-6-phosphate isomerase: HG535_0A05670.
* UDP-glucose + D-Glucose 6-phosphate => alpha,alpha'-Trehalose 6-phosphate. UDP-glucose + alpha-D-Glucose 6-phosphate <=> UDP + alpha,alpha'-Trehalose 6-phosphate (R02737, EC 2.4.1.15). Catalysed by trehalose 6-phosphate synthase: HG535_0A01950; trehalose 6-phosphate synthase/phosphatase: HG535_0B01450.
* alpha,alpha'-Trehalose 6-phosphate => alpha,alpha-Trehalose. alpha,alpha'-Trehalose 6-phosphate + H2O <=> alpha,alpha-Trehalose + Orthophosphate (R02778, EC 3.1.3.12). Catalysed by trehalose 6-phosphate synthase/phosphatase: HG535_0B01450.
* Starch => D-Glucose. Starch + H2O <=> D-Glucose + Starch (R01790, EC 3.2.1.3). Catalysed by glucoamylase: HG535_0D02140.
* Dextrin => D-Glucose. Dextrin + H2O <=> D-Glucose + Dextrin (R01791, EC 3.2.1.10, 3.2.1.3). Catalysed by glucoamylase: HG535_0D02140; oligo-1,6-glucosidase: HG535_0B05290.
* Sucrose => D-Glucose + D-Fructose. Sucrose + H2O <=> D-Fructose + D-Glucose (R00801, EC 3.2.1.10, 3.2.1.26). Catalysed by oligo-1,6-glucosidase: HG535_0B05290; beta-fructofuranosidase: HG535_0G03210.
* D-Fructose => D-Fructose 6-phosphate. ATP + D-Fructose <=> ADP + D-Fructose 6-phosphate (R00760, EC 2.7.1.1). Catalysed by hexokinase: HG535_0A00500, HG535_0E01730, HG535_0G05140.
* Sucrose 6-phosphate => D-Fructose + D-Glucose 6-phosphate. Sucrose 6-phosphate + H2O <=> D-Fructose + D-Glucose 6-phosphate (R03921, EC 3.2.1.26). Catalysed by beta-fructofuranosidase: HG535_0G03210.
* Isomaltose => D-Glucose. Isomaltose + H2O <=> alpha-D-Glucose + D-Glucose (R01718, EC 3.2.1.10). Catalysed by oligo-1,6-glucosidase: HG535_0B05290.
* UDP-glucose => 1,3-beta-D-Glucan. UDP-glucose + 1,3-beta-D-Glucan <=> UDP + 1,3-beta-D-Glucan (R03118, EC 2.4.1.34). Catalysed by 1,3-beta-glucan synthase: HG535_0A08540, HG535_0E00350.
* 1,3-beta-D-Glucan => D-Glucose. 1,3-beta-D-Glucan + H2O <=> D-Glucose + 1,3-beta-D-Glucan (R00308, EC 3.2.1.58). Catalysed by glucan 1,3-beta-glucosidase: HG535_0E00290, HG535_0G02180, HG535_0H02440.

[Modules complete in this genome]
* Glycogen degradation, glycogen => glucose-6P (M00855)
* Glycogen biosynthesis, glucose-1P => glycogen/starch (M00854)
